Coenzyme metabolism > iron-sulfur cluster assembly machinery > plastidial SUF system > transfer phase
Dioscorea dumetorum, MapMan bin assignment (PLAZA 5.0)

Identifier: 7.11.1.2
Parent bin: Coenzyme metabolism > iron-sulfur cluster assembly machinery > plastidial SUF system
Child terms with annotated genes: Coenzyme metabolism > iron-sulfur cluster assembly machinery > plastidial SUF system > transfer phase > scaffold protein (SUF-A) (2); Coenzyme metabolism > iron-sulfur cluster assembly machinery > plastidial SUF system > transfer phase > scaffold protein (NFU1/2/3) (4); Coenzyme metabolism > iron-sulfur cluster assembly machinery > plastidial SUF system > transfer phase > scaffold protein (HCF101) (2); Coenzyme metabolism > iron-sulfur cluster assembly machinery > plastidial SUF system > transfer phase > redox-dependent regulator (BolA4) (2); Coenzyme metabolism > iron-sulfur cluster assembly machinery > plastidial SUF system > transfer phase > redox-dependent regulator (BolA2) (2)

Coenzyme metabolism > iron-sulfur cluster assembly machinery > plastidial SUF system > transfer phase > scaffold protein (SUF-A) (2):
DDU521G0342, DDU624G0021

Coenzyme metabolism > iron-sulfur cluster assembly machinery > plastidial SUF system > transfer phase > scaffold protein (NFU1/2/3) (4):
- DDU129G0001
- DDU565G0175
- DDU699G0011
- DDU879G0086

Coenzyme metabolism > iron-sulfur cluster assembly machinery > plastidial SUF system > transfer phase > scaffold protein (HCF101) (2):
DDU230G0027, DDU314G0116

Coenzyme metabolism > iron-sulfur cluster assembly machinery > plastidial SUF system > transfer phase > redox-dependent regulator (BolA4) (2):
DDU361G0023, DDU613G0584

Coenzyme metabolism > iron-sulfur cluster assembly machinery > plastidial SUF system > transfer phase > redox-dependent regulator (BolA2) (2):
DDU550G0321, DDU445G0102
